XMP biosynthesis via de novo pathway in Talaromyces islandicus

Class: Purine metabolism. Proteins placed by automatic annotation (unreviewed entries).

Sub-pathway: XMP from IMP
Step 1 of 1: IMP dehydrogenase (EC 1.1.1.205). Genes: PISL3812_05130 (A0A0U1LXL6)
  IMP + NAD(+) + H2O = XMP + NADH + H(+) [RHEA:11708]
